Organism: Digitaria exilis
Source: MapMan bin assignment (PLAZA 5.0)

Components (35):
Dexi9B01G0020610, Dexi9A01G0001900, Dexi3A01G0013040, Dexi9B01G0003920, Dexi2A01G0009030, Dexi2B01G0006620, Dexi9A01G0036890, Dexi2A01G0010790, Dexi9B01G0001820, Dexi9B01G0035700, Dexi9B01G0009260, Dexi2A01G0007190, Dexi5B01G0027240, Dexi2B01G0010130, Dexi4B01G0016440, DexiUA01G0021310, Dexi2B01G0008240, Dexi2B01G0016800, Dexi5A01G0027000, Dexi4B01G0017420, DexiUA01G0016990, Dexi9A01G0004240, Dexi7B01G0012040, Dexi7B01G0012060, Dexi7A01G0011270,
Dexi3B01G0013320, Dexi4A01G0016660, Dexi2A01G0017850, Dexi5B01G0005060, DexiUA01G0008220, Dexi9A01G0021080, Dexi4A01G0017790, DexiUA01G0020950, Dexi7A01G0011250, Dexi9A01G0009630

Assembly (4):
Dexi2A01G0035450 Dexi3B01G0025760 Dexi2B01G0034190 Dexi3A01G0025130

Trafficking (4):
Dexi6A01G0008510, Dexi2A01G0023470, Dexi2B01G0022100, Dexi7B01G0018830

Microtubule-dependent insertion (14):
Dexi1A01G0000800, Dexi1A01G0024830, Dexi1B01G0000690, Dexi2A01G0013090, Dexi2B01G0012210, Dexi4A01G0008860, Dexi4B01G0009190, Dexi7A01G0006540, Dexi7A01G0024010, Dexi7B01G0007470, Dexi7B01G0024560, Dexi8A01G0005610, Dexi8B01G0004850, DexiUA01G0003530

Secondary (1):
Dexi6B01G0000580

MapMan bin: Cell wall organisation > cellulose > cellulose synthase complex (CSC)
Identifier: 21.1.1
Parent bin: Cell wall organisation > cellulose
Child terms with annotated genes: Cell wall organisation > cellulose > cellulose synthase complex (CSC) > CSC components (35); Cell wall organisation > cellulose > cellulose synthase complex (CSC) > CSC assembly (4); Cell wall organisation > cellulose > cellulose synthase complex (CSC) > CSC trafficking (4); Cell wall organisation > cellulose > cellulose synthase complex (CSC) > microtubule-dependent CSC insertion (14); Cell wall organisation > cellulose > cellulose synthase complex (CSC) > secondary cell wall CSC (1)
